Regulon: FANhyb_rscf00000152.1.g00001.1 targets (part 4 of 4)
Species: Fragaria x ananassa
Database: PlantRegMap
Method: promoter scan with the factor's binding motif, no further support

Genes with the motif in their promoter, continued:
FANhyb_rscf00001724.1.g00001.1 FANhyb_rscf00000390.1.g00006.1 FANhyb_rscf00000022.1.g00029.1 FANhyb_icon16187177_r.1.g00001.1 FANhyb_icon00058822_a.1.g00001.1 FANhyb_rscf00001915.1.g00001.1 FANhyb_icon00046366_a.1.g00001.1 FANhyb_iscf00006132_s.1.g00001.1 FANhyb_rscf00006625.1.g00001.1 FANhyb_icon15935014_o.1.g00001.1 FANhyb_icon00007512_a.1.g00001.1 FANhyb_icon18427509_o.1.g00001.1 FANhyb_iscf00318315_s.1.g00001.1 FANhyb_rscf00003999.1.g00001.1 FANhyb_icon00016804_a.1.g00001.1 FANhyb_icon20440521_s.1.g00001.1 FANhyb_icon00057609_a.1.g00001.1 FANhyb_icon18827195_o.1.g00001.1 FANhyb_icon17045612_s.1.g00001.1 FANhyb_icon20070007_s.1.g00001.1 FANhyb_icon20231839_s.1.g00002.1 FANhyb_icon19014429_s.1.g00001.1 FANhyb_icon16161287_o.1.g00001.1 FANhyb_icon00027785_a.1.g00001.1 FANhyb_icon17803733_o.1.g00001.1
FANhyb_icon00010785_a.1.g00001.1 FANhyb_icon20591906_s.1.g00001.1 FANhyb_icon00005012_a.1.g00001.1 FANhyb_icon00000857_a.1.g00001.1 FANhyb_icon13382529_r.1.g00001.1 FANhyb_iscf00012060_s.1.g00001.1 FANhyb_rscf00000021.1.g00007.1 FANhyb_rscf00000153.1.g00004.1 FANhyb_rscf00000137.1.g00004.1 FANhyb_icon00035054_a.1.g00001.1 FANhyb_icon18338931_o.1.g00001.1 FANhyb_rscf00002200.1.g00001.1 FANhyb_icon19507465_s.1.g00001.1 FANhyb_icon17150505_r.1.g00001.1 FANhyb_icon00052274_a.1.g00001.1 FANhyb_rscf00001193.1.g00004.1 FANhyb_icon18028699_s.1.g00001.1 FANhyb_rscf00000192.1.g00012.1 FANhyb_rscf00001165.1.g00002.1 FANhyb_icon00034500_a.1.g00001.1 FANhyb_icon00021217_a.1.g00001.1 FANhyb_icon00015757_a.1.g00001.1 FANhyb_rscf00001077.1.g00004.1 FANhyb_rscf00000350.1.g00007.1 FANhyb_icon18705567_o.1.g00001.1
FANhyb_rscf00000002.1.g00012.1 FANhyb_rscf00000814.1.g00007.1 FANhyb_icon17390402_r.1.g00001.1 FANhyb_icon00054218_a.1.g00001.1 FANhyb_icon00010108_a.1.g00001.1 FANhyb_rscf00000275.1.g00006.1 FANhyb_rscf00000678.1.g00001.1 FANhyb_icon18370561_s.1.g00001.1 FANhyb_rscf00000031.1.g00012.1 FANhyb_icon14653255_s.1.g00001.1 FANhyb_icon00059189_a.1.g00001.1 FANhyb_icon00004171_a.1.g00001.1 FANhyb_icon17933459_r.1.g00002.1 FANhyb_icon00052593_a.1.g00001.1 FANhyb_rscf00000785.1.g00006.1 FANhyb_icon00058459_a.1.g00001.1 FANhyb_icon14490457_s.1.g00001.1 FANhyb_rscf00007320.1.g00001.1 FANhyb_icon00020477_a.1.g00001.1 FANhyb_icon00019240_a.1.g00001.1 FANhyb_icon00006396_a.1.g00001.1 FANhyb_icon00017188_a.1.g00001.1 FANhyb_icon18978361_s.1.g00001.1 FANhyb_icon00011784_a.1.g00001.1 FANhyb_icon00001688_a.1.g00001.1
FANhyb_icon00022969_a.1.g00001.1 FANhyb_icon16888942_s.1.g00001.1 FANhyb_rscf00000001.1.g00041.1 FANhyb_icon00040709_a.1.g00001.1 FANhyb_icon00000300_a.1.g00001.1 FANhyb_icon00007679_a.1.g00001.1 FANhyb_rscf00002947.1.g00002.1 FANhyb_rscf00001296.1.g00003.1 FANhyb_icon15879778_o.1.g00001.1 FANhyb_rscf00000291.1.g00002.1 FANhyb_icon16477199_o.1.g00001.1 FANhyb_rscf00001114.1.g00003.1 FANhyb_icon00020096_a.1.g00001.1 FANhyb_icon19434581_s.1.g00001.1 FANhyb_icon00016516_a.1.g00001.1 FANhyb_icon20150611_s.1.g00001.1 FANhyb_rscf00001662.1.g00001.1 FANhyb_rscf00001070.1.g00001.1 FANhyb_rscf00000530.1.g00005.1 FANhyb_icon18683559_s.1.g00001.1 FANhyb_rscf00000450.1.g00001.1 FANhyb_icon19496049_s.1.g00001.1 FANhyb_icon16156655_o.1.g00001.1 FANhyb_rscf00000220.1.g00007.1 FANhyb_icon19572425_s.1.g00001.1
FANhyb_icon00005983_a.1.g00001.1 FANhyb_icon16398609_s.1.g00001.1 FANhyb_rscf00000044.1.g00026.1 FANhyb_icon19947017_s.1.g00001.1 FANhyb_rscf00000774.1.g00006.1 FANhyb_icon16375501_s.1.g00001.1 FANhyb_rscf00002295.1.g00001.1 FANhyb_rscf00006786.1.g00002.1 FANhyb_rscf00000147.1.g00009.1 FANhyb_icon14415955_r.1.g00001.1 FANhyb_icon00022623_a.1.g00001.1 FANhyb_icon19493271_s.1.g00001.1 FANhyb_icon00024649_a.1.g00001.1 FANhyb_icon00009014_a.1.g00001.1 FANhyb_rscf00001125.1.g00001.1 FANhyb_icon17769737_s.1.g00001.1 FANhyb_icon16914602_o.1.g00001.1 FANhyb_rscf00000170.1.g00003.1 FANhyb_rscf00000157.1.g00016.1 FANhyb_rscf00002726.1.g00001.1 FANhyb_iscf00046799_s.1.g00001.1 FANhyb_icon15949092_s.1.g00001.1 FANhyb_rscf00000033.1.g00012.1 FANhyb_rscf00001304.1.g00006.1 FANhyb_icon17158237_s.1.g00001.1
FANhyb_rscf00000188.1.g00007.1 FANhyb_icon19855403_s.1.g00001.1 FANhyb_icon00064609_a.1.g00001.1 FANhyb_icon00004895_a.1.g00001.1 FANhyb_icon18226417_o.1.g00001.1 FANhyb_icon00016641_a.1.g00001.1 FANhyb_icon00049133_a.1.g00001.1 FANhyb_icon00026417_a.1.g00001.1 FANhyb_icon15585146_o.1.g00001.1 FANhyb_icon00025265_a.1.g00001.1 FANhyb_icon00045158_a.1.g00001.1 FANhyb_icon18220211_s.1.g00001.1 FANhyb_icon19059609_s.1.g00001.1 FANhyb_rscf00000024.1.g00021.1 FANhyb_icon16641359_o.1.g00001.1 FANhyb_iscf00173225_s.1.g00001.1 FANhyb_icon18390229_o.1.g00001.1 FANhyb_icon00036906_a.1.g00001.1 FANhyb_icon18701295_o.1.g00001.1 FANhyb_icon19019029_r.1.g00001.1 FANhyb_icon18059783_o.1.g00001.1 FANhyb_rscf00002317.1.g00001.1 FANhyb_icon00020040_a.1.g00001.1 FANhyb_icon20060965_s.1.g00001.1 FANhyb_icon00000311_a.1.g00001.1
FANhyb_icon00039539_a.1.g00001.1 FANhyb_rscf00000923.1.g00003.1 FANhyb_icon00002706_a.1.g00001.1 FANhyb_rscf00000293.1.g00008.1 FANhyb_icon00002927_a.1.g00001.1 FANhyb_icon17354870_s.1.g00001.1 FANhyb_icon00052223_a.1.g00001.1 FANhyb_icon18313049_s.1.g00001.1 FANhyb_icon16917274_o.1.g00001.1 FANhyb_icon00026252_a.1.g00001.1 FANhyb_icon17304710_r.1.g00001.1 FANhyb_rscf00007073.1.g00001.1 FANhyb_rscf00002410.1.g00001.1 FANhyb_icon15529884_r.1.g00001.1 FANhyb_icon20099233_s.1.g00001.1 FANhyb_rscf00002684.1.g00001.1 FANhyb_rscf00000011.1.g00008.1 FANhyb_rscf00000469.1.g00007.1 FANhyb_icon00040114_a.1.g00001.1 FANhyb_icon00044749_a.1.g00001.1 FANhyb_rscf00000040.1.g00025.1 FANhyb_icon00007132_a.1.g00001.1 FANhyb_icon00003499_a.1.g00001.1 FANhyb_icon00028264_a.1.g00001.1 FANhyb_icon18234939_s.1.g00001.1
FANhyb_icon00020976_a.1.g00001.1 FANhyb_rscf00003153.1.g00002.1 FANhyb_icon00041781_a.1.g00001.1 FANhyb_icon18269049_o.1.g00001.1 FANhyb_icon17632663_o.1.g00001.1 FANhyb_rscf00003781.1.g00001.1 FANhyb_icon19736823_s.1.g00001.1 FANhyb_icon00041543_a.1.g00001.1 FANhyb_icon00014535_a.1.g00001.1 FANhyb_icon20092349_s.1.g00001.1 FANhyb_icon00033957_a.1.g00001.1 FANhyb_icon00010307_a.1.g00001.1 FANhyb_icon20246613_s.1.g00001.1 FANhyb_icon00004880_a.1.g00001.1 FANhyb_rscf00001088.1.g00002.1 FANhyb_icon00042671_a.1.g00001.1 FANhyb_rscf00003122.1.g00001.1 FANhyb_rscf00002921.1.g00001.1 FANhyb_rscf00001173.1.g00004.1 FANhyb_rscf00000330.1.g00004.1 FANhyb_rscf00000794.1.g00006.1 FANhyb_icon00028240_a.1.g00001.1 FANhyb_icon00005887_a.1.g00001.1 FANhyb_rscf00005850.1.g00001.1 FANhyb_icon00063254_a.1.g00001.1
FANhyb_icon14172319_r.1.g00001.1 FANhyb_rscf00000271.1.g00006.1 FANhyb_icon16954300_s.1.g00001.1 FANhyb_icon20023683_s.1.g00001.1 FANhyb_rscf00000695.1.g00006.1 FANhyb_icon00002594_a.1.g00001.1 FANhyb_rscf00000310.1.g00006.1 FANhyb_rscf00002536.1.g00002.1 FANhyb_icon00056564_a.1.g00001.1 FANhyb_icon00042080_a.1.g00001.1 FANhyb_icon00011380_a.1.g00001.1 FANhyb_icon00002663_a.1.g00001.1 FANhyb_rscf00000482.1.g00008.1 FANhyb_icon20553864_s.1.g00001.1 FANhyb_rscf00003563.1.g00001.1 FANhyb_icon18756239_s.1.g00001.1 FANhyb_icon18710073_o.1.g00001.1 FANhyb_icon17792135_s.1.g00001.1 FANhyb_rscf00000129.1.g00016.1 FANhyb_rscf00000074.1.g00008.1 FANhyb_icon00028316_a.1.g00001.1 FANhyb_icon16272611_s.1.g00001.1 FANhyb_rscf00000389.1.g00009.1 FANhyb_icon00028952_a.1.g00001.1 FANhyb_icon00004023_a.1.g00001.1
FANhyb_icon00012833_a.1.g00001.1 FANhyb_icon18658381_o.1.g00001.1 FANhyb_icon00016311_a.1.g00001.1 FANhyb_rscf00000840.1.g00005.1 FANhyb_icon19041939_o.1.g00001.1 FANhyb_rscf00000029.1.g00016.1 FANhyb_icon00028225_a.1.g00001.1 FANhyb_icon14885877_s.1.g00001.1 FANhyb_icon19315529_o.1.g00001.1 FANhyb_rscf00000054.1.g00010.1 FANhyb_rscf00005475.1.g00001.1 FANhyb_rscf00000661.1.g00001.1 FANhyb_icon14623275_s.1.g00001.1 FANhyb_rscf00000211.1.g00008.1 FANhyb_icon14016943_r.1.g00001.1 FANhyb_rscf00001094.1.g00005.1 FANhyb_rscf00000308.1.g00003.1 FANhyb_icon19578759_s.1.g00001.1 FANhyb_icon16377603_r.1.g00001.1 FANhyb_icon19934041_s.1.g00001.1 FANhyb_rscf00001817.1.g00001.1 FANhyb_rscf00001200.1.g00004.1 FANhyb_icon00005086_a.1.g00001.1 FANhyb_icon18450747_o.1.g00001.1 FANhyb_rscf00006727.1.g00001.1
FANhyb_rscf00001286.1.g00001.1 FANhyb_icon19587177_s.1.g00001.1 FANhyb_iscf00124619_s.1.g00001.1 FANhyb_icon00009310_a.1.g00001.1 FANhyb_iscf00279896_1_o.1.g00001.1 FANhyb_icon18669175_o.1.g00001.1 FANhyb_icon00059556_a.1.g00001.1 FANhyb_icon18375851_s.1.g00001.1 FANhyb_icon17676477_s.1.g00001.1 FANhyb_rscf00000142.1.g00020.1 FANhyb_icon00046565_a.1.g00001.1 FANhyb_icon00011452_a.1.g00001.1 FANhyb_icon18877537_s.1.g00001.1 FANhyb_rscf00007390.1.g00001.1 FANhyb_rscf00002502.1.g00002.1 FANhyb_icon00014112_a.1.g00001.1 FANhyb_rscf00002005.1.g00001.1 FANhyb_rscf00000866.1.g00002.1 FANhyb_icon20089955_s.1.g00001.1 FANhyb_icon19708343_s.1.g00001.1 FANhyb_icon16036823_o.1.g00001.1 FANhyb_icon20184211_s.1.g00001.1 FANhyb_rscf00001003.1.g00004.1 FANhyb_rscf00007098.1.g00001.1 FANhyb_rscf00001120.1.g00001.1
FANhyb_icon00027517_a.1.g00001.1 FANhyb_icon20385989_s.1.g00001.1 FANhyb_icon19480219_s.1.g00001.1 FANhyb_iscf00111637_s.1.g00001.1 FANhyb_icon00002494_a.1.g00001.1 FANhyb_icon00004256_a.1.g00001.1 FANhyb_rscf00000971.1.g00003.1 FANhyb_icon00045555_a.1.g00001.1 FANhyb_icon18517761_s.1.g00001.1 FANhyb_rscf00000925.1.g00003.1 FANhyb_rscf00000053.1.g00020.1 FANhyb_icon00014518_a.1.g00001.1 FANhyb_icon19394339_s.1.g00001.1 FANhyb_icon00024376_a.1.g00001.1 FANhyb_icon00013560_a.1.g00001.1 FANhyb_rscf00001483.1.g00002.1 FANhyb_icon00032771_a.1.g00001.1 FANhyb_rscf00000070.1.g00004.1 FANhyb_icon13508353_s.1.g00001.1 FANhyb_icon00033434_a.1.g00001.1 FANhyb_rscf00002661.1.g00001.1 FANhyb_rscf00003895.1.g00001.1 FANhyb_rscf00000757.1.g00004.1 FANhyb_icon18701317_s.1.g00001.1 FANhyb_rscf00000248.1.g00005.1
FANhyb_icon14240957_s.1.g00001.1 FANhyb_rscf00001569.1.g00002.1 FANhyb_rscf00002098.1.g00003.1 FANhyb_icon00001222_a.1.g00001.1 FANhyb_icon00055807_a.1.g00001.1 FANhyb_icon16042195_o.1.g00001.1 FANhyb_rscf00002790.1.g00001.1 FANhyb_rscf00000292.1.g00004.1 FANhyb_icon19828667_s.1.g00001.1 FANhyb_rscf00000620.1.g00002.1 FANhyb_icon18649827_s.1.g00001.1 FANhyb_rscf00001057.1.g00003.1 FANhyb_icon00000740_a.1.g00002.1 FANhyb_rscf00000904.1.g00004.1 FANhyb_rscf00000283.1.g00012.1 FANhyb_rscf00000813.1.g00003.1 FANhyb_icon00027551_a.1.g00001.1 FANhyb_icon13651491_s.1.g00001.1 FANhyb_rscf00000722.1.g00008.1 FANhyb_rscf00000117.1.g00012.1 FANhyb_icon00024300_a.1.g00001.1 FANhyb_rscf00000058.1.g00003.1 FANhyb_icon14191409_r.1.g00001.1 FANhyb_icon00016645_a.1.g00001.1 FANhyb_icon20080633_s.1.g00001.1
FANhyb_iscf00053007_s.1.g00001.1 FANhyb_icon00012607_a.1.g00001.1 FANhyb_rscf00000305.1.g00001.1 FANhyb_icon00063435_a.1.g00001.1 FANhyb_rscf00002552.1.g00003.1 FANhyb_icon19153733_s.1.g00001.1 FANhyb_icon00023935_a.1.g00001.1 FANhyb_icon00043649_a.1.g00001.1 FANhyb_rscf00000904.1.g00006.1 FANhyb_icon00014254_a.1.g00001.1 FANhyb_rscf00000079.1.g00013.1 FANhyb_icon15892312_s.1.g00001.1 FANhyb_rscf00002144.1.g00002.1 FANhyb_rscf00001088.1.g00004.1 FANhyb_icon00038391_a.1.g00001.1 FANhyb_rscf00003960.1.g00001.1 FANhyb_icon00027520_a.1.g00001.1 FANhyb_icon14366691_o.1.g00001.1 FANhyb_iscf00016347_2_s.1.g00001.1 FANhyb_icon16736261_o.1.g00001.1 FANhyb_icon15275053_o.1.g00001.1 FANhyb_rscf00000018.1.g00005.1 FANhyb_iscf00306466_s.1.g00001.1 FANhyb_icon19271457_o.1.g00001.1 FANhyb_icon20545122_s.1.g00001.1
FANhyb_icon00025429_a.1.g00001.1 FANhyb_rscf00000264.1.g00006.1 FANhyb_icon00013723_a.1.g00001.1 FANhyb_rscf00000130.1.g00010.1 FANhyb_icon00054866_a.1.g00001.1 FANhyb_iscf00177865_s.1.g00001.1 FANhyb_icon00030874_a.1.g00001.1 FANhyb_icon00039626_a.1.g00001.1 FANhyb_icon14275623_s.1.g00001.1 FANhyb_rscf00000326.1.g00005.1 FANhyb_icon15956726_o.1.g00001.1 FANhyb_icon00016747_a.1.g00001.1 FANhyb_icon00031060_a.1.g00001.1 FANhyb_icon19954977_s.1.g00001.1 FANhyb_icon20190673_s.1.g00001.1 FANhyb_icon19269219_o.1.g00001.1 FANhyb_icon19027257_s.1.g00001.1 FANhyb_rscf00000388.1.g00008.1 FANhyb_rscf00006786.1.g00001.1 FANhyb_icon18570335_r.1.g00001.1 FANhyb_icon00001656_a.1.g00001.1 FANhyb_rscf00000519.1.g00004.1 FANhyb_rscf00002874.1.g00001.1 FANhyb_icon00024071_a.1.g00001.1 FANhyb_icon15761668_s.1.g00001.1
FANhyb_icon00033148_a.1.g00001.1 FANhyb_rscf00000293.1.g00009.1 FANhyb_icon00013154_a.1.g00001.1 FANhyb_icon20448209_s.1.g00001.1 FANhyb_rscf00002894.1.g00003.1 FANhyb_icon00003266_a.1.g00001.1 FANhyb_icon17032334_s.1.g00001.1 FANhyb_iscf00178858_s.1.g00001.1 FANhyb_icon19065471_o.1.g00001.1 FANhyb_icon20398955_s.1.g00001.1 FANhyb_icon18267765_r.1.g00001.1 FANhyb_rscf00001536.1.g00002.1 FANhyb_rscf00000182.1.g00013.1 FANhyb_icon19752781_s.1.g00001.1 FANhyb_rscf00000687.1.g00001.1 FANhyb_rscf00003724.1.g00002.1 FANhyb_icon00036615_a.1.g00001.1 FANhyb_rscf00000876.1.g00004.1 FANhyb_rscf00001529.1.g00002.1 FANhyb_icon00065871_a.1.g00001.1 FANhyb_icon20700172_s.1.g00001.1 FANhyb_icon00002977_a.1.g00001.1 FANhyb_icon00023305_a.1.g00001.1 FANhyb_icon19932047_s.1.g00001.1 FANhyb_icon17910349_o.1.g00001.1
FANhyb_rscf00005727.1.g00001.1 FANhyb_rscf00005682.1.g00002.1 FANhyb_rscf00000253.1.g00004.1 FANhyb_rscf00005334.1.g00001.1 FANhyb_rscf00000174.1.g00010.1 FANhyb_rscf00005676.1.g00001.1 FANhyb_icon00021128_a.1.g00001.1 FANhyb_icon18818361_s.1.g00001.1 FANhyb_icon00060200_a.1.g00002.1 FANhyb_icon16773703_o.1.g00001.1 FANhyb_icon00000332_a.1.g00001.1 FANhyb_rscf00005311.1.g00001.1 FANhyb_icon00029336_a.1.g00001.1 FANhyb_icon19941005_s.1.g00001.1 FANhyb_icon00022242_a.1.g00001.1 FANhyb_rscf00000097.1.g00011.1 FANhyb_icon13533421_s.1.g00001.1 FANhyb_icon18385291_s.1.g00001.1 FANhyb_icon00011616_a.1.g00001.1 FANhyb_icon17911773_s.1.g00001.1 FANhyb_icon00037439_a.1.g00001.1 FANhyb_icon18109383_o.1.g00001.1 FANhyb_icon00007352_a.1.g00001.1 FANhyb_rscf00000449.1.g00010.1 FANhyb_icon00002817_a.1.g00001.1
FANhyb_icon00001538_a.1.g00001.1 FANhyb_icon18076615_o.1.g00001.1 FANhyb_icon00036936_a.1.g00001.1 FANhyb_rscf00000613.1.g00005.1 FANhyb_rscf00001024.1.g00003.1 FANhyb_icon00022497_a.1.g00001.1 FANhyb_rscf00000441.1.g00004.1 FANhyb_icon00013375_a.1.g00001.1 FANhyb_icon00016731_a.1.g00001.1 FANhyb_icon00046779_a.1.g00001.1 FANhyb_rscf00000192.1.g00022.1 FANhyb_icon18262821_s.1.g00001.1 FANhyb_icon17931105_s.1.g00001.1 FANhyb_icon14696335_s.1.g00001.1 FANhyb_rscf00000026.1.g00034.1 FANhyb_rscf00000026.1.g00035.1 FANhyb_icon00007940_a.1.g00001.1 FANhyb_rscf00000068.1.g00018.1 FANhyb_icon17896775_s.1.g00001.1 FANhyb_rscf00005480.1.g00001.1 FANhyb_rscf00000483.1.g00001.1 FANhyb_icon00006447_a.1.g00002.1 FANhyb_rscf00005258.1.g00001.1 FANhyb_icon16054095_o.1.g00001.1 FANhyb_icon00039342_a.1.g00001.1
FANhyb_icon00046872_a.1.g00001.1 FANhyb_rscf00000645.1.g00005.1 FANhyb_rscf00000282.1.g00015.1 FANhyb_icon00019531_a.1.g00001.1 FANhyb_rscf00004228.1.g00001.1 FANhyb_icon00024725_a.1.g00001.1 FANhyb_icon00029048_a.1.g00001.1 FANhyb_icon18137075_o.1.g00001.1 FANhyb_icon00004659_a.1.g00001.1 FANhyb_icon00005170_a.1.g00001.1 FANhyb_rscf00000006.1.g00016.1 FANhyb_rscf00000499.1.g00011.1 FANhyb_icon16258177_s.1.g00001.1 FANhyb_icon00033630_a.1.g00001.1 FANhyb_icon00010706_a.1.g00001.1 FANhyb_icon00000800_a.1.g00001.1 FANhyb_rscf00000206.1.g00001.1 FANhyb_icon00027690_a.1.g00001.1 FANhyb_icon00025866_a.1.g00001.1 FANhyb_rscf00007447.1.g00001.1 FANhyb_rscf00001603.1.g00002.1 FANhyb_icon14050297_r.1.g00001.1 FANhyb_icon00011989_a.1.g00001.1 FANhyb_rscf00003867.1.g00001.1 FANhyb_icon19900063_s.1.g00001.1
FANhyb_icon19017859_s.1.g00001.1 FANhyb_icon18525027_s.1.g00001.1 FANhyb_icon00016799_a.1.g00001.1 FANhyb_icon18122129_r.1.g00001.1 FANhyb_icon15936502_s.1.g00001.1 FANhyb_icon19636397_s.1.g00001.1 FANhyb_rscf00003248.1.g00001.1 FANhyb_icon15985111_o.1.g00001.1 FANhyb_icon20570612_s.1.g00001.1 FANhyb_icon00050251_a.1.g00001.1 FANhyb_icon00050933_a.1.g00001.1 FANhyb_icon19770143_s.1.g00001.1 FANhyb_rscf00006373.1.g00001.1 FANhyb_icon16464709_s.1.g00001.1 FANhyb_icon00028929_a.1.g00001.1 FANhyb_rscf00002111.1.g00001.1 FANhyb_icon18959393_s.1.g00001.1 FANhyb_rscf00000228.1.g00002.1 FANhyb_rscf00001632.1.g00004.1 FANhyb_icon00036637_a.1.g00001.1 FANhyb_rscf00000129.1.g00015.1 FANhyb_icon00010485_a.1.g00001.1 FANhyb_iscf00075970_r.1.g00001.1 FANhyb_icon15337423_s.1.g00001.1 FANhyb_rscf00001827.1.g00002.1
FANhyb_rscf00000936.1.g00001.1 FANhyb_icon00004433_a.1.g00001.1 FANhyb_icon16899064_s.1.g00001.1 FANhyb_icon00009071_a.1.g00001.1 FANhyb_icon00009589_a.1.g00001.1 FANhyb_icon00007716_a.1.g00001.1 FANhyb_icon17715767_o.1.g00001.1 FANhyb_rscf00000123.1.g00006.1 FANhyb_icon20175769_s.1.g00001.1 FANhyb_rscf00004757.1.g00002.1 FANhyb_rscf00000891.1.g00003.1 FANhyb_icon00054513_a.1.g00001.1 FANhyb_icon17268882_s.1.g00001.1 FANhyb_rscf00000486.1.g00002.1 FANhyb_icon00006006_a.1.g00001.1 FANhyb_icon00051509_a.1.g00001.1 FANhyb_rscf00004334.1.g00001.1 FANhyb_icon00045805_a.1.g00001.1 FANhyb_icon18508075_o.1.g00001.1 FANhyb_rscf00000449.1.g00004.1 FANhyb_icon00013041_a.1.g00001.1 FANhyb_icon00010979_a.1.g00001.1 FANhyb_icon00013146_a.1.g00001.1 FANhyb_icon00047022_a.1.g00001.1 FANhyb_rscf00000374.1.g00007.1
FANhyb_rscf00001583.1.g00004.1 FANhyb_rscf00000541.1.g00007.1 FANhyb_icon00032732_a.1.g00001.1 FANhyb_icon00011052_a.1.g00001.1 FANhyb_icon00000819_a.1.g00001.1 FANhyb_icon00063649_a.1.g00001.1 FANhyb_rscf00000132.1.g00002.1 FANhyb_iscf00273997_s.1.g00001.1 FANhyb_rscf00000481.1.g00010.1 FANhyb_icon17607889_o.1.g00002.1 FANhyb_icon17086314_s.1.g00001.1 FANhyb_icon00031915_a.1.g00001.1 FANhyb_icon00006886_a.1.g00001.1 FANhyb_icon20146189_s.1.g00001.1 FANhyb_rscf00002614.1.g00002.1 FANhyb_rscf00000990.1.g00004.1 FANhyb_icon18956613_s.1.g00001.1 FANhyb_rscf00001666.1.g00002.1 FANhyb_rscf00006284.1.g00001.1 FANhyb_icon00028093_a.1.g00001.1 FANhyb_rscf00007486.1.g00001.1 FANhyb_icon20614966_s.1.g00001.1 FANhyb_rscf00000151.1.g00016.1 FANhyb_rscf00000131.1.g00019.1 FANhyb_rscf00000776.1.g00003.1
FANhyb_icon14203573_s.1.g00001.1 FANhyb_rscf00001128.1.g00002.1 FANhyb_rscf00005567.1.g00001.1 FANhyb_icon00039720_a.1.g00001.1 FANhyb_icon19248307_r.1.g00001.1 FANhyb_rscf00000675.1.g00004.1 FANhyb_rscf00000238.1.g00003.1 FANhyb_icon00006106_a.1.g00001.1 FANhyb_icon00045723_a.1.g00001.1 FANhyb_rscf00001602.1.g00003.1 FANhyb_icon00024211_a.1.g00001.1 FANhyb_icon19008739_r.1.g00001.1 FANhyb_icon19741655_s.1.g00001.1 FANhyb_rscf00000007.1.g00034.1 FANhyb_rscf00000234.1.g00012.1 FANhyb_rscf00000399.1.g00007.1 FANhyb_icon15469595_s.1.g00001.1 FANhyb_rscf00000052.1.g00026.1 FANhyb_icon00022338_a.1.g00001.1 FANhyb_rscf00006220.1.g00001.1 FANhyb_icon00037798_a.1.g00001.1 FANhyb_icon00023316_a.1.g00001.1 FANhyb_rscf00000822.1.g00004.1 FANhyb_icon00036441_a.1.g00001.1 FANhyb_icon19932383_s.1.g00001.1
FANhyb_icon18259063_s.1.g00001.1 FANhyb_rscf00000329.1.g00017.1 FANhyb_icon15140005_o.1.g00001.1 FANhyb_rscf00001213.1.g00005.1 FANhyb_icon17257014_r.1.g00001.1 FANhyb_icon00007804_a.1.g00001.1 FANhyb_icon16959794_o.1.g00001.1 FANhyb_icon14460463_r.1.g00001.1 FANhyb_rscf00005230.1.g00002.1 FANhyb_icon18771023_s.1.g00001.1 FANhyb_icon00022804_a.1.g00001.1 FANhyb_icon00006307_a.1.g00001.1 FANhyb_icon00050818_a.1.g00001.1 FANhyb_rscf00000004.1.g00021.1 FANhyb_icon00052750_a.1.g00001.1 FANhyb_icon15934968_r.1.g00001.1 FANhyb_icon18799753_o.1.g00001.1 FANhyb_rscf00000806.1.g00003.1 FANhyb_rscf00000007.1.g00041.1 FANhyb_rscf00000386.1.g00013.1 FANhyb_icon00019719_a.1.g00001.1 FANhyb_icon00026527_a.1.g00001.1 FANhyb_icon13509851_r.1.g00001.1 FANhyb_icon15871660_o.1.g00001.1 FANhyb_icon00055649_a.1.g00001.1
FANhyb_icon00019090_a.1.g00001.1 FANhyb_icon00006898_a.1.g00001.1 FANhyb_icon19832931_s.1.g00001.1 FANhyb_icon00000814_a.1.g00001.1 FANhyb_rscf00000040.1.g00027.1 FANhyb_icon19067967_s.1.g00001.1 FANhyb_rscf00002624.1.g00003.1 FANhyb_rscf00007107.1.g00001.1 FANhyb_rscf00001470.1.g00001.1 FANhyb_icon00031068_a.1.g00001.1 FANhyb_icon00007310_a.1.g00001.1 FANhyb_icon16496915_s.1.g00001.1 FANhyb_icon00024795_a.1.g00002.1 FANhyb_icon15344337_o.1.g00002.1 FANhyb_icon20235835_s.1.g00001.1 FANhyb_icon00035043_a.1.g00001.1 FANhyb_icon16926356_o.1.g00001.1 FANhyb_icon17168677_s.1.g00001.1 FANhyb_rscf00007266.1.g00001.1 FANhyb_rscf00000626.1.g00005.1 FANhyb_icon00035817_a.1.g00001.1 FANhyb_rscf00000382.1.g00005.1 FANhyb_icon00003233_a.1.g00001.1 FANhyb_rscf00000073.1.g00003.1 FANhyb_icon00049144_a.1.g00001.1
FANhyb_icon18651461_s.1.g00001.1 FANhyb_icon00024192_a.1.g00001.1 FANhyb_icon18919927_s.1.g00001.1 FANhyb_rscf00001289.1.g00001.1 FANhyb_rscf00000916.1.g00003.1 FANhyb_rscf00004199.1.g00002.1 FANhyb_icon18358741_s.1.g00001.1 FANhyb_rscf00004848.1.g00001.1 FANhyb_icon00034913_a.1.g00001.1 FANhyb_rscf00000017.1.g00031.1 FANhyb_icon19792711_s.1.g00001.1 FANhyb_rscf00003029.1.g00001.1 FANhyb_rscf00000015.1.g00005.1 FANhyb_rscf00000064.1.g00027.1 FANhyb_icon19716991_s.1.g00001.1 FANhyb_rscf00000352.1.g00005.1 FANhyb_icon17922533_o.1.g00001.1 FANhyb_rscf00000407.1.g00005.1 FANhyb_rscf00000240.1.g00006.1 FANhyb_icon00006815_a.1.g00001.1 FANhyb_rscf00000333.1.g00005.1 FANhyb_icon15272415_o.1.g00001.1 FANhyb_rscf00000228.1.g00004.1 FANhyb_rscf00000092.1.g00015.1 FANhyb_rscf00001898.1.g00002.1
FANhyb_icon00018764_a.1.g00002.1 FANhyb_icon19783517_s.1.g00001.1 FANhyb_rscf00000982.1.g00002.1 FANhyb_rscf00000003.1.g00037.1 FANhyb_rscf00005947.1.g00001.1 FANhyb_icon17334684_o.1.g00001.1 FANhyb_rscf00000454.1.g00010.1 FANhyb_rscf00000358.1.g00005.1 FANhyb_iscf00186071_1_r.1.g00001.1 FANhyb_icon13912103_r.1.g00001.1 FANhyb_icon19691949_s.1.g00001.1 FANhyb_icon00020004_a.1.g00001.1 FANhyb_rscf00000131.1.g00005.1 FANhyb_icon17788059_o.1.g00001.1 FANhyb_rscf00004444.1.g00001.1 FANhyb_rscf00003872.1.g00002.1 FANhyb_icon00006897_a.1.g00001.1 FANhyb_icon00006163_a.1.g00001.1 FANhyb_icon00001807_a.1.g00001.1 FANhyb_rscf00000623.1.g00001.1 FANhyb_icon15571360_o.1.g00001.1 FANhyb_icon00015715_a.1.g00001.1 FANhyb_icon20419837_s.1.g00001.1 FANhyb_rscf00003213.1.g00001.1 FANhyb_icon00040108_a.1.g00001.1
FANhyb_rscf00004228.1.g00002.1 FANhyb_icon20153713_s.1.g00001.1 FANhyb_icon15558668_s.1.g00001.1 FANhyb_rscf00000128.1.g00014.1 FANhyb_rscf00001196.1.g00002.1 FANhyb_rscf00000655.1.g00006.1 FANhyb_rscf00000185.1.g00003.1 FANhyb_icon00014045_a.1.g00001.1 FANhyb_icon00011703_a.1.g00001.1 FANhyb_icon00002048_a.1.g00001.1 FANhyb_icon20526653_s.1.g00001.1 FANhyb_icon16211265_r.1.g00001.1 FANhyb_rscf00002280.1.g00001.1 FANhyb_icon00022988_a.1.g00001.1 FANhyb_icon15687438_r.1.g00001.1 FANhyb_icon19182953_s.1.g00001.1 FANhyb_icon00047529_a.1.g00001.1 FANhyb_icon00017347_a.1.g00001.1 FANhyb_rscf00000323.1.g00001.1 FANhyb_icon00043636_a.1.g00001.1 FANhyb_icon00043127_a.1.g00001.1 FANhyb_rscf00000118.1.g00002.1 FANhyb_rscf00005346.1.g00001.1 FANhyb_rscf00000071.1.g00008.1 FANhyb_icon14265197_r.1.g00001.1
FANhyb_rscf00000103.1.g00007.1 FANhyb_icon19643859_s.1.g00001.1 FANhyb_rscf00000106.1.g00018.1 FANhyb_rscf00005698.1.g00001.1 FANhyb_icon00029114_a.1.g00001.1 FANhyb_icon15896928_o.1.g00001.1 FANhyb_icon00007378_a.1.g00001.1 FANhyb_icon00038199_a.1.g00001.1 FANhyb_icon17268884_s.1.g00001.1 FANhyb_rscf00000116.1.g00005.1 FANhyb_icon00059728_a.1.g00001.1 FANhyb_icon18066519_o.1.g00001.1 FANhyb_icon00035230_a.1.g00001.1 FANhyb_rscf00001028.1.g00002.1 FANhyb_icon19969303_s.1.g00001.1 FANhyb_icon14079695_s.1.g00001.1 FANhyb_rscf00006814.1.g00002.1 FANhyb_rscf00001049.1.g00003.1 FANhyb_icon17528779_o.1.g00001.1 FANhyb_rscf00003704.1.g00001.1 FANhyb_icon00009096_a.1.g00001.1 FANhyb_icon00062315_a.1.g00001.1 FANhyb_icon17787791_o.1.g00001.1 FANhyb_rscf00001455.1.g00004.1 FANhyb_rscf00000478.1.g00009.1
FANhyb_rscf00000015.1.g00017.1 FANhyb_rscf00000322.1.g00007.1 FANhyb_rscf00006394.1.g00001.1 FANhyb_icon00015115_a.1.g00001.1 FANhyb_icon15134159_r.1.g00001.1 FANhyb_icon18286403_s.1.g00001.1 FANhyb_rscf00004771.1.g00001.1 FANhyb_rscf00000410.1.g00008.1 FANhyb_rscf00002643.1.g00003.1 FANhyb_rscf00000915.1.g00001.1 FANhyb_icon00008860_a.1.g00001.1 FANhyb_icon00003136_a.1.g00001.1 FANhyb_icon00019711_a.1.g00001.1 FANhyb_icon13824185_s.1.g00001.1 FANhyb_icon18755699_s.1.g00001.1 FANhyb_icon17467678_o.1.g00001.1 FANhyb_rscf00000091.1.g00011.1 FANhyb_iscf00012217_s.1.g00001.1 FANhyb_rscf00000079.1.g00006.1 FANhyb_icon00002491_a.1.g00001.1 FANhyb_icon18076175_s.1.g00001.1
